EMBL GEMs Conexibacter woesei DSM 14684: Glycolysis / Gluconeogenesis
Organism: Conexibacter woesei DSM 14684
13 reactions and 22 genes.
The model file names no subsystems; reactions are grouped by the subsystem or pathway that their identifiers have in BiGG, VMH, KEGG or MetaCyc, so a group may be only a fragment of its pathway.

reaction | equation | compartment | EC | gene rule | PMID
ALCD2y: Alcohol dehydrogenase (ethanol, NADP) | Ethanol + NADP+ <=> Acetaldehyde + H+ + NADPH | cytosol | 1.1.1.1, 1.1.1.184, 1.1.1.2 | WP_012935596.1 | -
ENO: Enolase | D-Glycerate 2-phosphate <=> H2O + Phosphoenolpyruvate | cytosol | 4.2.1.11 | WP_012934225.1 or WP_012936695.1 | -
PYK: Pyruvate kinase | ADP + H+ + Phosphoenolpyruvate => ATP + Pyruvate | cytosol | 2.7.1.40 | WP_012932538.1 or WP_012935624.1 | -
GCCc: Glycine-cleavage complex | NAD+ + Dihydrolipolprotein => H+ + NADH + Lipoylprotein | cytosol | 1.8.1.4 | WP_012932254.1 | -
HEX1: Hexokinase (D-glucose:ATP) | ATP + D-Glucose => ADP + D-Glucose 6-phosphate + H+ | cytosol | 2.7.1.2 | WP_012936721.1 or WP_012936798.1 or WP_012937096.1 | -
PEPCK_re: PEPCK re | GTP + Oxaloacetate => CO2 + GDP + Phosphoenolpyruvate | cytosol | 4.1.1.32 | WP_012935676.1 | -
PGM: Phosphoglycerate mutase | D-Glycerate 2-phosphate <=> 3-Phospho-D-glycerate | cytosol | 5.4.2.12 | WP_012933453.1 or WP_012935991.1 or WP_081425253.1 | -
PGK: Phosphoglycerate kinase | 3-Phospho-D-glycerate + ATP <=> 3-Phospho-D-glyceroyl phosphate + ADP | cytosol | 2.7.2.3 | WP_012935993.1 | -
GAPD: Glyceraldehyde-3-phosphate dehydrogenase | Glyceraldehyde 3-phosphate + NAD+ + Phosphate <=> 3-Phospho-D-glyceroyl phosphate + H+ + NADH | cytosol | 1.2.1.59 | WP_012935994.1 | -
FBA: Fructose-bisphosphate aldolase | D-Fructose 1,6-bisphosphate <=> Dihydroxyacetone phosphate + Glyceraldehyde 3-phosphate | cytosol | 4.1.2.13 | WP_012931851.1 or WP_012934593.1 | -
TPI: Triose-phosphate isomerase | Dihydroxyacetone phosphate <=> Glyceraldehyde 3-phosphate | cytosol | 5.3.1.1 | WP_012935992.1 or WP_012935993.1 | -
FBP: Fructose-bisphosphatase | D-Fructose 1,6-bisphosphate + H2O => D-Fructose 6-phosphate + Phosphate | cytosol | 3.1.3.11 | WP_012932118.1 or WP_012936152.1 | -
PFK: Phosphofructokinase | ATP + D-Fructose 6-phosphate => ADP + D-Fructose 1,6-bisphosphate + H+ | cytosol | 2.7.1.11 | WP_012934332.1 or WP_012937249.1 | -